CRISPR-Cas system in Thiospirochaeta perfilievii P

Genome GCF_008329945.1 (Spirochaetota); 4 of 46 orthologous groups present.

- Cas2, CRISPR/Cas system-associated endoribonuclease Cas2 (COG1343): EW093_RS03485 (WP_149567057.1, 96 aa)
- Cas1, CRISPR-Cas system-associated integrase Cas1 (COG1518): EW093_RS08405 (WP_149567971.1, 290 aa)
- Csa3, CRISPR-associated protein Csa3, CARF domain (COG3415): EW093_RS01700 (WP_149566729.1, 328 aa)
- Cas9, CRISPR-Cas system type-II protein Cas9 (COG3513): EW093_RS08410 (WP_149567972.1, 1299 aa)
Not found in this genome: Cas3 (COG1203), Csm5 (COG1332), Cmr4 (COG1336), Csm3 (COG1337), Cas10 (COG1353), Cmr1 (COG1367), Csm2 (COG1421), Cas4 (COG1468), Csx1 (COG1517), Csm4 (COG1567), Cas6 (COG1583), Cmr6 (COG1604), Cas5 (COG1688), Cmr3 (COG1769), Cas7 (COG1857), Cas3 (COG2254), Cmr5 (COG3337), Cas7 (COG3649), Csm6 (COG4006), Cas4 (COG4343), Cas6a (COG5551), Cas10d (COG5930), Cas12a (COG5931), Cas3f (COG5932), Cas5f (COG5933), Cas6e (COG5934), Cas6f (COG5935), Cas7f (COG5936), Cas8a4 (COG5937), Cas8b1 (COG5938), Cas8b2 (COG5939), Cas8b3 (COG5940), Cas8c (COG5941), Cas8e (COG5942), Cas8f (COG5943), Cas8g1 (COG5944), Csb1gr7 (COG5945), Csb5gr5 (COG5946), Csc1gr5 (COG5947), Csc2gr7 (COG5948), Cse2gr11 (COG5949), Csx10gr5 (COG5950)
